# Carbon fixation in photosynthetic organisms - Chlamydia pecorum PV3056/3
KEGG pathway cpeo00710
Organism: Chlamydia pecorum PV3056/3 (Prokaryotes > Bacteria > Chlamydiota > Chlamydia)
Derived from the reference map by orthology, which does not show that the pathway is active here.
Class: Metabolism > Energy metabolism

Reductive pentose phosphate cycle (Calvin cycle) (module M00165, partly present)
(1) CO2 + D-Ribulose 1,5-bisphosphate => 3-Phospho-D-glycerate. Reaction R00024. No gene is listed for this step.
(2) 3-Phospho-D-glycerate => 3-Phospho-D-glyceroyl phosphate. ATP + 3-Phospho-D-glycerate <=> ADP + 3-Phospho-D-glyceroyl phosphate (R01512, EC 2.7.2.3). Catalysed by phosphoglycerate kinase: pgk (CPE1_0067).
(3) 3-Phospho-D-glyceroyl phosphate => D-Glyceraldehyde 3-phosphate. D-Glyceraldehyde 3-phosphate + Orthophosphate + NAD+ <=> 3-Phospho-D-glyceroyl phosphate + NADH + H+ (R01061, EC 1.2.1.12). Catalysed by glyceraldehyde 3-phosphate dehydrogenase (phosphorylating): gapA (CPE1_0119).
(4) D-Glyceraldehyde 3-phosphate <=> Glycerone phosphate (R01015, EC 5.3.1.1). Catalysed by triosephosphate isomerase (TIM): tpiA (CPE1_0308).
(5) D-Glyceraldehyde 3-phosphate + Glycerone phosphate => D-Fructose 1,6-bisphosphate. D-Fructose 1,6-bisphosphate <=> Glycerone phosphate + D-Glyceraldehyde 3-phosphate (R01068, EC 4.1.2.13). Catalysed by fructose-bisphosphate aldolase, class I: CPE1_0484.
(6) D-Fructose 1,6-bisphosphate => D-Fructose 6-phosphate. Reaction R00762. No gene is listed for this step.
(7) D-Fructose 6-phosphate + D-Glyceraldehyde 3-phosphate <=> D-Erythrose 4-phosphate + D-Xylulose 5-phosphate (R01067, EC 2.2.1.1). Catalysed by transketolase: tkt (CPE1_0830).
(8) D-Erythrose 4-phosphate + Glycerone phosphate => Sedoheptulose 1,7-bisphosphate. Sedoheptulose 1,7-bisphosphate <=> Glycerone phosphate + D-Erythrose 4-phosphate (R01829, EC 4.1.2.13). Catalysed by fructose-bisphosphate aldolase, class I: CPE1_0484.
(9) From the product of step 7: D-Erythrose 4-phosphate + D-Fructose 6-phosphate => Sedoheptulose 7-phosphate + D-Glyceraldehyde 3-phosphate. Sedoheptulose 7-phosphate + D-Glyceraldehyde 3-phosphate <=> D-Erythrose 4-phosphate + D-Fructose 6-phosphate (R08575, EC 2.2.1.2). Catalysed by transaldolase: tal (CPE1_0654).
(10) From the product of step 8: Sedoheptulose 1,7-bisphosphate => Sedoheptulose 7-phosphate. Reaction R01845. No gene is listed for this step.
(11) Sedoheptulose 7-phosphate + D-Glyceraldehyde 3-phosphate <=> D-Ribose 5-phosphate + D-Xylulose 5-phosphate (R01641, EC 2.2.1.1). Catalysed by transketolase: tkt.
(12) D-Ribose 5-phosphate <=> D-Ribulose 5-phosphate (R01056, EC 5.3.1.6). Catalysed by ribose 5-phosphate isomerase A: rpiA (CPE1_0605).
(13) From the product of step 11: D-Xylulose 5-phosphate => D-Ribulose 5-phosphate. D-Ribulose 5-phosphate <=> D-Xylulose 5-phosphate (R01529, EC 5.1.3.1). Catalysed by ribulose-phosphate 3-epimerase: rpe (CPE1_0563).
(14) D-Ribulose 5-phosphate => D-Ribulose 1,5-bisphosphate. Reaction R01523. No gene is listed for this step.

Further reactions
Oxaloacetate => (S)-Malate. (S)-Malate + NAD+ <=> Oxaloacetate + NADH + H+ (R00342, EC 1.1.1.37). Catalysed by malate dehydrogenase: mdhC (CPE1_0703).
